Organism: Prunus mume
Source: PlantRegMap
Method: promoter motif matches that lie in conserved elements or pass the FunTFBS conservation filter

Targets with a functional binding site (FunTFBS) (47):
LOC103336844, LOC103335898, LOC103324541, LOC103327586, LOC103319944, LOC103322464, LOC103320857, LOC103344639, LOC103321601, LOC103344543, LOC103330000, LOC103339442, LOC103337817, LOC103338248, LOC103341082, LOC103332676, LOC103338716, LOC107880288, LOC103324802, LOC103341672, LOC103331024, LOC103326988, LOC103337343, LOC103323440, LOC103340746,
LOC103320194, LOC103320134, LOC103334960, LOC103331732, LOC103330082, LOC103341646, LOC103341977, LOC103336555, LOC103324639, LOC103340412, LOC103335296, LOC103330084, LOC103337089, LOC103318677, LOC103324492, LOC103331731, LOC103325028, LOC103335023, LOC103339473, LOC103340319, LOC103326250, LOC103324800

Targets with a motif in a conserved element (256):
LOC103334151, LOC103334639, LOC103337527, LOC103336850, LOC103330052, LOC103336743, LOC103320417, LOC103321390, LOC103331567, LOC103340583, LOC103327220, LOC103324978, LOC103320552, LOC103330278, LOC103321334, TRNAG-UCC, LOC103321627, LOC103336811, LOC103336305, LOC103342429, LOC103344637, LOC103339954, LOC103339562, LOC103338855, LOC103334027,
LOC103334419, LOC103339413, LOC103319823, LOC103336094, LOC103333333, LOC103337749, LOC103333806, LOC103334997, LOC103340402, LOC103319784, LOC103323979, LOC103344602, LOC103342489, LOC103333864, LOC103324380, LOC103341394, LOC103324837, LOC103333668, LOC103320737, LOC103333819, LOC103329295, LOC103321986, LOC103339418, LOC103330090, LOC103328998,
LOC103320097, LOC103320226, LOC103324074, LOC103338029, LOC103332202, LOC103328776, LOC103337754, LOC103340549, LOC103321460, LOC103327934, LOC103334412, LOC103320141, LOC103338700, LOC103322801, LOC103337587, CP95_r006, LOC103340736, LOC103340807, LOC103321725, LOC103332030, LOC103320358, LOC103318708, LOC103331821, LOC103336179, LOC103337646,
LOC103321189, LOC103344638, LOC103320117, LOC103329365, LOC103323416, LOC103333969, LOC103340814, LOC103331112, LOC103332156, LOC103338376, LOC103324311, LOC103340111, LOC103338102, LOC103320133, LOC103332753, LOC103322448, LOC103333567, LOC103326879, LOC103321988, LOC103330375, LOC103323915, LOC103331030, LOC103321496, LOC103328585, LOC103338349,
LOC103320864, LOC103323251, LOC103335252, LOC103332988, LOC103331559, LOC103327999, LOC103327819, LOC103340969, LOC103336869, TRNAN-GUU, LOC103336872, LOC103332521, LOC103332544, LOC103338450, LOC103324417, LOC103329829, LOC103332112, LOC103328981, LOC103339120, LOC103321762, LOC103342140, LOC103323254, LOC103337613, LOC103320526, LOC103321726,
LOC103330978, LOC103324844, LOC103326943, LOC103331089, LOC103338517, LOC103330468, LOC103323214, LOC103326203, LOC103341756, LOC103342406, LOC103334517, LOC103321427, TRNAS-GCU, LOC103320120, LOC103336856, LOC103323396, LOC103321856, LOC103334425, LOC103342817, LOC103320339, LOC103336315, LOC103339404, LOC103319473, LOC103340347, LOC103321528,
LOC103343958, LOC103334797, psbB, LOC103328115, LOC103343629, LOC103340277, LOC103322594, LOC103334764, LOC103322934, LOC103332046, LOC103332794, LOC103321440, LOC103320837, LOC103327270, LOC103321904, LOC103342666, LOC103343472, LOC103326074, LOC103322935, LOC103341291, LOC103334172, LOC103331483, LOC103344169, LOC103340722, LOC103339928,
LOC103331110, LOC107881830, LOC103324364, LOC103338662, LOC103338556, LOC103340754, LOC103321471, LOC103318539, LOC103330195, LOC103344589, LOC103330592, LOC103332923, LOC103334080, LOC103331970, LOC103338494, LOC107881763, LOC103344484, LOC103318587, LOC103334291, LOC103328108, LOC103320100, LOC103330658, LOC103333049, LOC103341763, LOC103341237,
LOC103330221, LOC103341764, LOC103336911, LOC103331498, LOC103342315, LOC107880559, LOC103327615, LOC103336810, LOC103327706, LOC103333796, LOC103342484, LOC103323621, LOC103326532, LOC103321079, LOC103340041, LOC103332034, LOC103344517, LOC103327971, LOC103337151, LOC103333892, LOC103341503, LOC103334535, LOC103322324, LOC103320518, LOC103334285,
LOC103323472, LOC103333821, LOC103325166, LOC103334887, LOC103320061, LOC103321425, LOC103341254, LOC103319193, LOC103343033, LOC103338158, LOC103321522, LOC103321059, LOC103334347, LOC103328086, LOC103338871, LOC103332340, LOC103339350, LOC103330376, LOC103319824, LOC103337477, CP95_r003, LOC103330550, LOC103341762, LOC103335473, LOC103336095,
LOC103332594, LOC103333912, LOC103333726, LOC103335107, LOC103327727, LOC103319883

Regulon: LOC103319474 targets
